L-histidine degradation into L-glutamate in Mobilicoccus pelagius NBRC 104925

Class: Amino-acid degradation. Proteins placed by automatic annotation (unreviewed entries).

Sub-pathway: N-formimidoyl-L-glutamate from L-histidine
Step 1 of 3: histidine ammonia-lyase (EC 4.3.1.3). Genes: hutH (MOPEL_073_01460, H5URZ7)
  L-histidine = trans-urocanate + NH4(+) [RHEA:21232]
Step 2 of 3: urocanate hydratase (EC 4.2.1.49). Genes: hutU (MOPEL_073_01440, H5URZ5)
  4-imidazolone-5-propanoate = trans-urocanate + H2O [RHEA:13101]
Step 3 of 3: imidazolonepropionase (EC 3.5.2.7). Genes: hutI (MOPEL_073_01450, H5URZ6)
  4-imidazolone-5-propanoate + H2O = N-formimidoyl-L-glutamate [RHEA:23660]

Sub-pathway: L-glutamate from N-formimidoyl-L-glutamate (hydrolase route)
Step 1 of 1: formimidoylglutamase (EC 3.5.3.8). Genes: hutG (MOPEL_073_01420, H5URZ3)
  N-formimidoyl-L-glutamate + H2O = formamide + L-glutamate [RHEA:22492]
